# Cytoskeleton organisation > microtubular network > microtubule Tubulin heterodimer formation > gamma-Tubulin Ring Complex (gamma-TuRC)

Organism: Capsicum annuum
Source: MapMan bin assignment (PLAZA 5.0)

Cytoskeleton organisation > microtubular network > microtubule Tubulin heterodimer formation > gamma-Tubulin Ring Complex (gamma-TuRC) > gamma tubulin component TUG1 (1):
CAN.G352.6

Cytoskeleton organisation > microtubular network > microtubule Tubulin heterodimer formation > gamma-Tubulin Ring Complex (gamma-TuRC) > component GCP2 (1):
CAN.G809.91

Cytoskeleton organisation > microtubular network > microtubule Tubulin heterodimer formation > gamma-Tubulin Ring Complex (gamma-TuRC) > component GCP3 (1):
- CAN.G824.31

Cytoskeleton organisation > microtubular network > microtubule Tubulin heterodimer formation > gamma-Tubulin Ring Complex (gamma-TuRC) > component GCP4 (1):
CAN.G472.10

Cytoskeleton organisation > microtubular network > microtubule Tubulin heterodimer formation > gamma-Tubulin Ring Complex (gamma-TuRC) > component GCP5 (1):
- CAN.G371.63

Cytoskeleton organisation > microtubular network > microtubule Tubulin heterodimer formation > gamma-Tubulin Ring Complex (gamma-TuRC) > component GCP6 (1):
- CAN.G439.18

Cytoskeleton organisation > microtubular network > microtubule Tubulin heterodimer formation > gamma-Tubulin Ring Complex (gamma-TuRC) > regulatory component GCP-WD/NEDD1 (3):
- CAN.G986.46
- CAN.G986.45
- CAN.G115.2

Identifier: 20.1.2.1
Parent bin: Cytoskeleton organisation > microtubular network > microtubule Tubulin heterodimer formation
Child terms with annotated genes: Cytoskeleton organisation > microtubular network > microtubule Tubulin heterodimer formation > gamma-Tubulin Ring Complex (gamma-TuRC) > gamma tubulin component TUG1 (1); Cytoskeleton organisation > microtubular network > microtubule Tubulin heterodimer formation > gamma-Tubulin Ring Complex (gamma-TuRC) > component GCP2 (1); Cytoskeleton organisation > microtubular network > microtubule Tubulin heterodimer formation > gamma-Tubulin Ring Complex (gamma-TuRC) > component GCP3 (1); Cytoskeleton organisation > microtubular network > microtubule Tubulin heterodimer formation > gamma-Tubulin Ring Complex (gamma-TuRC) > component GCP4 (1); Cytoskeleton organisation > microtubular network > microtubule Tubulin heterodimer formation > gamma-Tubulin Ring Complex (gamma-TuRC) > component GCP5 (1); Cytoskeleton organisation > microtubular network > microtubule Tubulin heterodimer formation > gamma-Tubulin Ring Complex (gamma-TuRC) > component GCP6 (1); Cytoskeleton organisation > microtubular network > microtubule Tubulin heterodimer formation > gamma-Tubulin Ring Complex (gamma-TuRC) > regulatory component GCP-WD/NEDD1 (3)
